MapMan bin: Protein biosynthesis > ribosome biogenesis > small ribosomal subunit (SSU) > SSU proteome > component RPS8
Species: Digitaria exilis
Database: MapMan bin assignment (PLAZA 5.0)
Identifier: 17.1.3.1.9
Parent bin: Protein biosynthesis > ribosome biogenesis > small ribosomal subunit (SSU) > SSU proteome

Genes assigned to this bin (3):
- Dexi1A01G0026840
- Dexi1B01G0025690
- Dexi7B01G0004310
